Spermidine biosynthesis in Chryseobacterium soli

Class: Amine and polyamine biosynthesis. Proteins placed by automatic annotation (unreviewed entries).

Sub-pathway: spermidine from putrescine
Step 1 of 1: spermidine synthase (EC 2.5.1.16). Genes: speE (IW15_15655, A0A086A4M7)
  S-adenosyl 3-(methylsulfanyl)propylamine + putrescine = S-methyl-5'-thioadenosine + spermidine + H(+) [RHEA:12721]
